AGORA2 Butyricimonas virosa DSM 23226: Aminobenzoate degradation
Organism: Butyricimonas virosa DSM 23226
3 reactions and 5 genes.

1. 4 hydroxybenzoate carboxy lyase phenol forming (4HBZCL)
   4-hydroxybenzoate + H+ <-> CO2 + Phenol  (cytosol)
   Genes: g.207074.CDS.1310

2. 4-Nitrophenyl phosphate phosphohydrolase (4NTPPH2), EC 3.1.3.1, 3.1.3.2, 3.1.3.41
   4-nitrophenyl phosphate(2-) + H2O -> H+ + phosphate + 4-Hydroxynitrobenzene, p-Nitrophenol  (cytosol)
   Genes: g.207074.CDS.3424 or g.207074.CDS.3358

3. Acylamide aminohydrolase (BZAMAH), EC 3.5.1.4
   Benzamide + H2O -> benzoate + Ammonium  (cytosol)
   Genes: g.207074.CDS.1083 or g.207074.CDS.3895